CTP biosynthesis via salvage pathway in Lactobacillus kalixensis DSM 16043

Class: Pyrimidine metabolism. Proteins placed by automatic annotation (unreviewed entries).

Sub-pathway: CTP from cytidine
Step 1 of 3: uridine/cytidine kinase (EC 2.7.1.48). Genes: udk (FC46_GL001342, A0A0R1UIR6)
  cytidine + ATP = CMP + ADP + H(+) [RHEA:24674]
  uridine + ATP = UMP + ADP + H(+) [RHEA:16825]
